A KEGG organism pathway
Organism: Maribacter cobaltidurans (Prokaryotes > Bacteria > Bacteroidota > Maribacter)
The steps and any description are KEGG's general ones. This genome's genes are matched to them by orthology.

## Reaction sequence 1
Step 1: Pyruvate => (R)-2-Methylmalate. Acetyl-CoA + Pyruvate + H2O <=> (R)-2-Methylmalate + CoA (R07399, EC 2.3.3.21). Catalysed by (R)-citramalate synthase: CJ263_20675.
Step 2: (R)-2-Methylmalate <=> 2-Methylmaleate. (R)-2-Methylmalate <=> 2-Methylmaleate + H2O (R03896, EC 4.2.1.35). Catalysed by 3-isopropylmalate/(R)-2-methylmalate dehydratase large subunit: leuC (CJ263_20665); 3-isopropylmalate/(R)-2-methylmalate dehydratase small subunit: leuD (CJ263_20670).
Step 3: 2-Methylmaleate <=> D-erythro-3-Methylmalate. 2-Methylmaleate + H2O <=> D-erythro-3-Methylmalate (R03898, EC 4.2.1.35). Catalysed by 3-isopropylmalate/(R)-2-methylmalate dehydratase large subunit: leuC; 3-isopropylmalate/(R)-2-methylmalate dehydratase small subunit: leuD.
Step 4: D-erythro-3-Methylmalate <=> 2-Oxobutanoate. 2-Oxobutanoate + CO2 + NADH + H+ <=> D-erythro-3-Methylmalate + NAD+ (R00994, EC 1.1.1.85). Catalysed by 3-isopropylmalate dehydrogenase: leuB (CJ263_18380), leuB (CJ263_20680).

## Further reactions
  Pyruvate => Parapyruvate. Parapyruvate <=> 2 Pyruvate (R00008, EC 4.1.3.17). Catalysed by 4-hydroxy-4-methyl-2-oxoglutarate aldolase: CJ263_04640.
  Pyruvate => (S)-2-Acetolactate. (S)-2-Acetolactate + CO2 <=> 2 Pyruvate (R00226, EC 2.2.1.6). Catalysed by acetolactate synthase I/II/III large subunit: ilvB (CJ263_20725); acetolactate synthase I/III small subunit: ilvN (CJ263_20715).
  Itaconate <=> Itaconyl-CoA. ATP + Itaconate + CoA <=> ADP + Orthophosphate + Itaconyl-CoA (R02404, EC 6.2.1.5). Catalysed by succinyl-CoA synthetase alpha subunit: CJ263_18965; succinyl-CoA synthetase beta subunit: CJ263_02030.

The pathway described above: C5-Branched dibasic acid metabolism - Maribacter cobaltidurans
KEGG pathway marb00660
Class: Metabolism > Carbohydrate metabolism

## Modules complete in this genome
  Isoleucine biosynthesis, pyruvate => 2-oxobutanoate (M00535)
